AGORA2 Paeniclostridium sordellii R31809: Biotin metabolism
Organism: Paeniclostridium sordellii R31809
5 reactions and 7 genes.
Reactions are grouped by the subsystem they have in other AGORA2 strains.

1. 8-amino-7-oxononanoate synthase, EC 2.3.1.47
   L-alanine + H+ + Pimeloyl-CoA ⇌ 8-Amino-7-oxononanoate + CO2 + CoA  (cytoplasm)
   Genes: Paeniclostridium_sordellii_R31809__.RAST.CDS.2610

2. adenosylmethionine-8-amino-7-oxononanoate transaminase, EC 2.6.1.62
   8-Amino-7-oxononanoate + S-Adenosyl-L-methionine ⇌ S-Adenosyl-4-methylthio-2-oxobutanoate + 7,8-Diaminononanoate  (cytoplasm)
   Genes: Paeniclostridium_sordellii_R31809__.RAST.CDS.1014

3. dethiobiotin synthase, EC 6.3.3.3
   ATP + CO2 + 7,8-Diaminononanoate → ADP + Dethiobiotin + 3 H+ + phosphate  (cytoplasm)
   Genes: Paeniclostridium_sordellii_R31809__.RAST.CDS.1013

4. Biotin synthase, EC 2.8.1.6
   S-Adenosyl-L-methionine + Dethiobiotin + Sulfur → Biotin + 5-Deoxyadenosine + H+ + L-methionine  (cytoplasm)
   Genes: Paeniclostridium_sordellii_R31809__.RAST.CDS.1012

5. biotin-carboxyl-carrier-protein:carbon-dioxide ligase (ADP-forming)
   Holocarboxylase (biotin covalent bound to Lys residue of apoC) + ATP + Bicarbonate → ADP + Carboxybiotin-carboxyl-carrier protein + H+ + phosphate  (cytoplasm)
   Genes: Paeniclostridium_sordellii_R31809__.RAST.CDS.3357 and Paeniclostridium_sordellii_R31809__.RAST.CDS.1494 and unknown gene and Paeniclostridium_sordellii_R31809__.RAST.CDS.1495